A KEGG organism pathway
Organism: Lactobacillus amylovorus 30SC (Prokaryotes > Bacteria > Bacilli > Lactobacillus)
Projected from a reference pathway through KEGG orthologs, so not all of it need apply to this organism.

[Reaction sequence 1]
1. 5-Phospho-alpha-D-ribose 1-diphosphate + L-Glutamine => 5-Phosphoribosylamine. 5-Phosphoribosylamine + Diphosphate + L-Glutamate <=> L-Glutamine + 5-Phospho-alpha-D-ribose 1-diphosphate + H2O (R01072, EC 2.4.2.14). Catalysed by amidophosphoribosyltransferase: LAC30SC_08440.
2. 5-Phosphoribosylamine => 5'-Phosphoribosylglycinamide. ATP + 5-Phosphoribosylamine + Glycine <=> ADP + Orthophosphate + 5'-Phosphoribosylglycinamide (R04144, EC 6.3.4.13). Catalysed by phosphoribosylamine---glycine ligase: LAC30SC_08420.
3. 5'-Phosphoribosylglycinamide => 5'-Phosphoribosyl-N-formylglycinamide. 10-Formyltetrahydrofolate + 5'-Phosphoribosylglycinamide <=> Tetrahydrofolate + 5'-Phosphoribosyl-N-formylglycinamide (R04325, EC 2.1.2.2). Catalysed by phosphoribosylglycinamide formyltransferase 1: LAC30SC_08430.
4. 5'-Phosphoribosyl-N-formylglycinamide => 2-(Formamido)-N1-(5'-phosphoribosyl)acetamidine. ATP + 5'-Phosphoribosyl-N-formylglycinamide + L-Glutamine + H2O <=> ADP + Orthophosphate + 2-(Formamido)-N1-(5'-phosphoribosyl)acetamidine + L-Glutamate (R04463, EC 6.3.5.3). Catalysed by phosphoribosylformylglycinamidine synthase subunit PurS: LAC30SC_08455; phosphoribosylformylglycinamidine synthase subunit PurQ / glutaminase: LAC30SC_08450; phosphoribosylformylglycinamidine synthase subunit PurL: LAC30SC_08445.
5. 2-(Formamido)-N1-(5'-phosphoribosyl)acetamidine => Aminoimidazole ribotide. ATP + 2-(Formamido)-N1-(5'-phosphoribosyl)acetamidine <=> ADP + Orthophosphate + Aminoimidazole ribotide (R04208, EC 6.3.3.1). Catalysed by phosphoribosylformylglycinamidine cyclo-ligase: LAC30SC_08435.
6. Aminoimidazole ribotide => 5-Carboxyamino-1-(5-phospho-D-ribosyl)imidazole. ATP + Aminoimidazole ribotide + HCO3- <=> ADP + Orthophosphate + 5-Carboxyamino-1-(5-phospho-D-ribosyl)imidazole (R07404, EC 6.3.4.18). Catalysed by 5-(carboxyamino)imidazole ribonucleotide synthase: LAC30SC_08470.
7. 5-Carboxyamino-1-(5-phospho-D-ribosyl)imidazole <=> 1-(5-Phospho-D-ribosyl)-5-amino-4-imidazolecarboxylate (R07405, EC 5.4.99.18). Catalysed by 5-(carboxyamino)imidazole ribonucleotide mutase: LAC30SC_08475.
8. 1-(5-Phospho-D-ribosyl)-5-amino-4-imidazolecarboxylate <=> 1-(5'-Phosphoribosyl)-5-amino-4-(N-succinocarboxamide)-imidazole. ATP + 1-(5-Phospho-D-ribosyl)-5-amino-4-imidazolecarboxylate + L-Aspartate <=> ADP + Orthophosphate + 1-(5'-Phosphoribosyl)-5-amino-4-(N-succinocarboxamide)-imidazole (R04591, EC 6.3.2.6). Catalysed by phosphoribosylaminoimidazole-succinocarboxamide synthase: LAC30SC_08460.
9. 1-(5'-Phosphoribosyl)-5-amino-4-(N-succinocarboxamide)-imidazole <=> 1-(5'-Phosphoribosyl)-5-amino-4-imidazolecarboxamide. 1-(5'-Phosphoribosyl)-5-amino-4-(N-succinocarboxamide)-imidazole <=> Fumarate + 1-(5'-Phosphoribosyl)-5-amino-4-imidazolecarboxamide (R04559, EC 4.3.2.2). Catalysed by adenylosuccinate lyase: LAC30SC_10265.
10. 1-(5'-Phosphoribosyl)-5-amino-4-imidazolecarboxamide => 1-(5'-Phosphoribosyl)-5-formamido-4-imidazolecarboxamide. 10-Formyltetrahydrofolate + 1-(5'-Phosphoribosyl)-5-amino-4-imidazolecarboxamide <=> Tetrahydrofolate + 1-(5'-Phosphoribosyl)-5-formamido-4-imidazolecarboxamide (R04560, EC 2.1.2.3). Catalysed by phosphoribosylaminoimidazolecarboxamide formyltransferase / IMP cyclohydrolase: LAC30SC_08425.
11. 1-(5'-Phosphoribosyl)-5-formamido-4-imidazolecarboxamide <=> IMP. IMP + H2O <=> 1-(5'-Phosphoribosyl)-5-formamido-4-imidazolecarboxamide (R01127, EC 3.5.4.10). Catalysed by phosphoribosylaminoimidazolecarboxamide formyltransferase / IMP cyclohydrolase: LAC30SC_08425.

[Reaction sequence 2 (genes listed for only part of it)]
1. IMP => Xanthosine 5'-phosphate. IMP + NAD+ + H2O <=> Xanthosine 5'-phosphate + NADH + H+ (R01130, EC 1.1.1.205). Catalysed by IMP dehydrogenase: LAC30SC_00950.
2. Xanthosine 5'-phosphate => GMP. ATP + Xanthosine 5'-phosphate + Ammonia <=> AMP + Diphosphate + GMP (R01230, EC 6.3.5.2). Catalysed by GMP synthase (glutamine-hydrolysing): guaA (LAC30SC_01170). Alternatively: ATP + Xanthosine 5'-phosphate + L-Glutamine + H2O <=> AMP + Diphosphate + GMP + L-Glutamate (R01231, EC 6.3.5.2). Catalysed by GMP synthase (glutamine-hydrolysing): guaA.
3. GMP <=> GDP. ATP + GMP <=> ADP + GDP (R00332, EC 2.7.4.8). Catalysed by guanylate kinase: gmk (LAC30SC_07395), LAC30SC_09455.
4. GDP <=> GTP. Reaction R00330. No gene is listed for this step.

[Reaction sequence 3 (genes listed for only part of it)]
1. IMP => N6-(1,2-Dicarboxyethyl)-AMP. GTP + IMP + L-Aspartate <=> GDP + Orthophosphate + N6-(1,2-Dicarboxyethyl)-AMP (R01135, EC 6.3.4.4). Catalysed by adenylosuccinate synthase: LAC30SC_10270.
2. N6-(1,2-Dicarboxyethyl)-AMP => AMP. N6-(1,2-Dicarboxyethyl)-AMP <=> Fumarate + AMP (R01083, EC 4.3.2.2). Catalysed by adenylosuccinate lyase: LAC30SC_10265.
3. AMP <=> ADP. ATP + AMP <=> 2 ADP (R00127, EC 2.7.4.3). Catalysed by adenylate kinase: adk (LAC30SC_01530).
4. ADP <=> ATP. Reaction R00331. No gene is listed for this step.

[Further reactions]
* Adenosine => Inosine. Adenosine + H2O <=> Inosine + Ammonia (R01560, EC 3.5.4.4). Catalysed by adenosine deaminase: LAC30SC_08310.
* D-Ribose 5-phosphate => 5-Phospho-alpha-D-ribose 1-diphosphate. ATP + D-Ribose 5-phosphate <=> AMP + 5-Phospho-alpha-D-ribose 1-diphosphate (R01049, EC 2.7.6.1). Catalysed by ribose-phosphate pyrophosphokinase: LAC30SC_00605, LAC30SC_01075.
* 1-(5'-Phosphoribosyl)-5-amino-4-imidazolecarboxamide <=> 5-Amino-4-imidazolecarboxyamide. 1-(5'-Phosphoribosyl)-5-amino-4-imidazolecarboxamide + Diphosphate <=> 5-Amino-4-imidazolecarboxyamide + 5-Phospho-alpha-D-ribose 1-diphosphate (R04378, EC 2.4.2.7). Catalysed by adenine phosphoribosyltransferase: LAC30SC_06965.
* Hypoxanthine => IMP. IMP + Diphosphate <=> Hypoxanthine + 5-Phospho-alpha-D-ribose 1-diphosphate (R01132, EC 2.4.2.8). Catalysed by hypoxanthine phosphoribosyltransferase: LAC30SC_03080, LAC30SC_05495.
* Deoxyadenosine => dAMP. ATP + Deoxyadenosine <=> ADP + dAMP (R02089, EC 2.7.1.76). Catalysed by deoxyadenosine kinase: LAC30SC_10495.
* dAMP <=> dADP. ATP + dAMP <=> ADP + dADP (R01547, EC 2.7.4.3). Catalysed by adenylate kinase: adk.
* Deoxyadenosine => Deoxyinosine. Deoxyadenosine + H2O <=> Deoxyinosine + Ammonia (R02556, EC 3.5.4.4). Catalysed by adenosine deaminase: LAC30SC_08310.
* AMP <=> Adenine. AMP + Diphosphate <=> Adenine + 5-Phospho-alpha-D-ribose 1-diphosphate (R00190, EC 2.4.2.7). Catalysed by adenine phosphoribosyltransferase: LAC30SC_06965.
* Xanthine => Xanthosine 5'-phosphate. Xanthosine 5'-phosphate + Diphosphate <=> Xanthine + 5-Phospho-alpha-D-ribose 1-diphosphate (R02142, EC 2.4.2.22, 2.4.2.8). Catalysed by hypoxanthine phosphoribosyltransferase: LAC30SC_03080, LAC30SC_05495; xanthine phosphoribosyltransferase: LAC30SC_01150.
* Carbamoyl phosphate => HCO3- + Ammonia. ATP + Ammonia + HCO3- <=> ADP + Carbamoyl phosphate + H2O (R00150, EC 2.7.2.2). Catalysed by carbamate kinase: LAC30SC_06895.
* P1,P4-Bis(5'-adenosyl)tetraphosphate => ADP. P1,P4-Bis(5'-adenosyl)tetraphosphate + H2O <=> 2 ADP (R00125, EC 3.6.1.41). Catalysed by bis(5'-nucleosyl)-tetraphosphatase (symmetrical): LAC30SC_08290.
* P1,P4-Bis(5'-adenosyl)tetraphosphate => ATP. P1,P4-Bis(5'-adenosyl)tetraphosphate + H2O <=> ATP + AMP (R00184, EC 3.6.1.17). Catalysed by bis(5'-nucleosidyl)-tetraphosphatase: LAC30SC_02430.
* ATP => dATP. dATP + Thioredoxin disulfide + H2O <=> ATP + Thioredoxin (R02014, EC 1.17.4.2). Catalysed by ribonucleoside-triphosphate reductase (thioredoxin): LAC30SC_00160.
* ATP => dATP. ATP + Formate <=> dATP + CO2 + H2O (R11634, EC 1.1.98.6). Catalysed by ribonucleoside-triphosphate reductase (formate): LAC30SC_00750.
* GMP => IMP. IMP + Ammonia + NADP+ <=> GMP + NADPH + H+ (R01134, EC 1.7.1.7). Catalysed by GMP reductase: LAC30SC_10275.
* Guanine => GMP. GMP + Diphosphate <=> Guanine + 5-Phospho-alpha-D-ribose 1-diphosphate (R01229, EC 2.4.2.22, 2.4.2.8). Catalysed by hypoxanthine phosphoribosyltransferase: LAC30SC_03080, LAC30SC_05495; xanthine phosphoribosyltransferase: LAC30SC_01150.
* dGTP => dGMP. dGTP + H2O <=> dGMP + Diphosphate (R01855, EC 3.6.1.-). Catalysed by XTP/dITP diphosphohydrolase: LAC30SC_02190.
* Deoxyguanosine <=> dGMP. ATP + Deoxyguanosine <=> ADP + dGMP (R01967, EC 2.7.1.113). Catalysed by deoxyguanosine kinase: LAC30SC_10500.
* dGMP <=> dGDP. ATP + dGMP <=> ADP + dGDP (R02090, EC 2.7.4.8). Catalysed by guanylate kinase: gmk, LAC30SC_09455.
* N6-Succino-2-amino-2'-deoxyadenylate => dZMP. N6-Succino-2-amino-2'-deoxyadenylate <=> dZMP + Fumarate (R12851, EC 4.3.2.2). Catalysed by adenylosuccinate lyase: LAC30SC_10265.
* dZMP => dZDP. dZMP + ATP <=> dZDP + ADP (R12852, EC 2.7.4.8). Catalysed by guanylate kinase: gmk, LAC30SC_09455.
* GTP => Guanosine 3'-diphosphate 5'-triphosphate. ATP + GTP <=> AMP + Guanosine 3'-diphosphate 5'-triphosphate (R00429, EC 2.7.6.5). Catalysed by GTP diphosphokinase / guanosine-3',5'-bis(diphosphate) 3'-diphosphatase: LAC30SC_04680; GTP pyrophosphokinase: LAC30SC_03245, LAC30SC_07970.
* Guanosine 3'-diphosphate 5'-triphosphate <=> Guanosine 3',5'-bis(diphosphate). Guanosine 3'-diphosphate 5'-triphosphate + H2O <=> Guanosine 3',5'-bis(diphosphate) + Orthophosphate (R03409, EC 3.6.1.11, 3.6.1.40). Catalysed by exopolyphosphatase / guanosine-5'-triphosphate,3'-diphosphate pyrophosphatase: LAC30SC_05515, LAC30SC_05530.
* Guanosine 3',5'-bis(diphosphate) <=> GDP. Guanosine 3',5'-bis(diphosphate) + H2O <=> GDP + Diphosphate (R00336, EC 3.1.7.2). Catalysed by GTP diphosphokinase / guanosine-3',5'-bis(diphosphate) 3'-diphosphatase: LAC30SC_04680.
* GTP => P1,P4-Bis(5'-guanosyl) tetraphosphate. P1,P4-Bis(5'-guanosyl) tetraphosphate + H2O <=> GTP + GMP (R01232, EC 3.6.1.17). Catalysed by bis(5'-nucleosidyl)-tetraphosphatase: LAC30SC_02430.
* GTP => dGTP. dGTP + Thioredoxin disulfide + H2O <=> GTP + Thioredoxin (R02020, EC 1.17.4.2). Catalysed by ribonucleoside-triphosphate reductase (thioredoxin): LAC30SC_00160.
* GTP => dGTP. GTP + Formate <=> dGTP + CO2 + H2O (R11633, EC 1.1.98.6). Catalysed by ribonucleoside-triphosphate reductase (formate): LAC30SC_00750.
* ITP => IMP. ITP + H2O <=> IMP + Diphosphate (R00720, EC 3.6.1.66). Catalysed by XTP/dITP diphosphohydrolase: LAC30SC_02190.
* ADP-ribose => D-Ribose 5-phosphate. ADP-ribose + H2O <=> AMP + D-Ribose 5-phosphate (R01054, EC 3.6.1.13, 3.6.1.-). Catalysed by ADP-ribose diphosphatase: LAC30SC_04085.
* alpha-D-Ribose 1-phosphate <=> D-Ribose 5-phosphate (R01057, EC 5.4.2.2). Catalysed by phosphoglucomutase: LAC30SC_03430.
* P1,P4-Bis(5'-xanthosyl) tetraphosphate => XTP. P1,P4-Bis(5'-xanthosyl) tetraphosphate + H2O <=> XTP + Xanthosine 5'-phosphate (R02805, EC 3.6.1.17). Catalysed by bis(5'-nucleosidyl)-tetraphosphatase: LAC30SC_02430.
* XTP => Xanthosine 5'-phosphate. XTP + H2O <=> Xanthosine 5'-phosphate + Diphosphate (R02720, EC 3.6.1.66). Catalysed by XTP/dITP diphosphohydrolase: LAC30SC_02190.
* dITP => 2'-Deoxyinosine 5'-phosphate. dITP + H2O <=> 2'-Deoxyinosine 5'-phosphate + Diphosphate (R03531, EC 3.6.1.66). Catalysed by XTP/dITP diphosphohydrolase: LAC30SC_02190.
* 2',3'-Cyclic AMP => 3'-AMP. 2',3'-Cyclic AMP + H2O <=> 3'-AMP (R03537, EC 3.1.4.16). Catalysed by 2',3'-cyclic-nucleotide 2'-phosphodiesterase / 3'-nucleotidase: LAC30SC_04790.
* 3'-AMP => Adenosine. 3'-AMP + H2O <=> Adenosine + Orthophosphate (R01562, EC 3.1.3.6). Catalysed by 2',3'-cyclic-nucleotide 2'-phosphodiesterase / 3'-nucleotidase: LAC30SC_04790.
* 2',3'-Cyclic GMP => Guanosine 3'-phosphate. 2',3'-Cyclic GMP + H2O <=> Guanosine 3'-phosphate (R05135, EC 3.1.4.16). Catalysed by 2',3'-cyclic-nucleotide 2'-phosphodiesterase / 3'-nucleotidase: LAC30SC_04790.
* Guanosine 3'-phosphate => Guanosine. Guanosine 3'-phosphate + H2O <=> Guanosine + Orthophosphate (R02148, EC 3.1.3.6). Catalysed by 2',3'-cyclic-nucleotide 2'-phosphodiesterase / 3'-nucleotidase: LAC30SC_04790.

This pathway is Purine metabolism - Lactobacillus amylovorus 30SC.
KEGG pathway lai00230
Class: Metabolism > Nucleotide metabolism

[Modules complete in this genome]
* De novo purine biosynthesis, PRPP + glutamine => IMP (M00048)
* PRPP biosynthesis, ribose-5P => PRPP (M00005)
